Receptor: Pag.B01G000853.6.v3.1
Organism: Populus alba x Populus glandulosa

Ligands in cell-cell communication lists:
1. Pag.A02G000650.1.v3.1: listed by PlantPhoneDB; from orthologs
2. Pag.A02G000653.1.v3.1: listed by PlantPhoneDB; from orthologs
3. Pag.B09G001645.1.v3.1: listed by PlantPhoneDB; from orthologs
4. Pag.B14G001416.1.v3.1: listed by PlantPhoneDB; from orthologs